Organism: Commensalibacter intestini. Proteins placed by automatic annotation (unreviewed entries).

Sub-pathway: glutaryl-CoA from L-lysine
Step 6 of 6: dihydrolipoyllysine-residue succinyltransferase (EC 2.3.1.61). Genes: HK18_11070 (A0A251ZTU4)
  N(6)-[(R)-dihydrolipoyl]-L-lysyl-[protein] + succinyl-CoA = N(6)-[(R)-S(8)-succinyldihydrolipoyl]-L-lysyl-[protein] + CoA [RHEA:15213]

Pathway: L-lysine degradation via saccharopine pathway (amino-acid degradation) in Commensalibacter intestini.
